Organism: Sphingobium terrigena. Proteins placed by automatic annotation (unreviewed entries).

Sub-pathway: glutaryl-CoA from L-lysine
Step 6 of 6: dihydrolipoyllysine-residue succinyltransferase (EC 2.3.1.61). Genes: D0Z70_09220 (A0A418YU81)
  N(6)-[(R)-dihydrolipoyl]-L-lysyl-[protein] + succinyl-CoA = N(6)-[(R)-S(8)-succinyldihydrolipoyl]-L-lysyl-[protein] + CoA [RHEA:15213]

Pathway: L-lysine degradation via saccharopine pathway (amino-acid degradation) in Sphingobium terrigena.
